One subsystem of EMBL GEMs Kluyvera ascorbata ATCC 33433, a genome-scale metabolic model of Kluyvera ascorbata ATCC 33433: 3 reactions and 1 gene.
The model file names no subsystems; reactions are grouped by the subsystem or pathway that their identifiers have in BiGG, VMH, KEGG or MetaCyc, so a group may be only a fragment of its pathway.

1. Betaine-aldehyde dehydrogenase, EC 1.2.1.8
   Betaine aldehyde + H2O + NAD+ => Glycine betaine + 2 H+ + NADH  (cytosol)
   Genes: WP_035892000.1

2. Betaine-homocysteine S-methyltransferase, EC 2.1.1.5
   Glycine betaine + L-Homocysteine => L-Methionine + N,N-Dimethylglycine  (cytosol)

3. DMGDH
   FAD + H2O + N,N-Dimethylglycine <=> FADH2 + Formaldehyde + Sarcosine  (cytosol)

Subsystem: Glycine, serine and threonine metabolism